Organism: Ceratocystis fimbriata CBS 114723. Proteins placed by automatic annotation (unreviewed entries).

Member: sulfate adenylyltransferase (EC 2.7.7.4); adenylyl-sulfate kinase (EC 2.7.1.25). Genes: MET3 (CFIMG_007050RA, A0A2C5WUI7)
  sulfate + ATP + H(+) = adenosine 5'-phosphosulfate + diphosphate [RHEA:18133]
  adenosine 5'-phosphosulfate + ATP = 3'-phosphoadenylyl sulfate + ADP + H(+) [RHEA:24152]

Pathway: sulfate assimilation (sulfur metabolism) in Ceratocystis fimbriata CBS 114723.
